D-alanine biosynthesis in Campylobacter corcagiensis

Class: Amino-acid biosynthesis. Proteins placed by automatic annotation (unreviewed entries).

Sub-pathway: D-alanine from L-alanine
Step 1 of 1: alanine racemase (EC 5.1.1.1). Genes: alr (IMC76_06505, A0A7M1LE52)
  L-alanine = D-alanine [RHEA:20249]
